Tartrate degradation in Pseudorhodoplanes sinuspersici

Class: Carbohydrate acid metabolism. Proteins placed by automatic annotation (unreviewed entries).

Sub-pathway: 2-hydroxy-3-oxosuccinate from L-tartrate
Step 1 of 1: tartrate dehydrogenase (EC 1.1.1.93); D-malate dehydrogenase (decarboxylating) (EC 1.1.1.83); tartrate decarboxylase (EC 4.1.1.73). Genes: CAK95_09530 (A0A1W6ZPS6)
  (2R,3S)-tartrate + NAD(+) = 2-hydroxy-3-oxosuccinate + NADH + H(+) [RHEA:16457]
  tartrate + NAD(+) = 2-hydroxy-3-oxosuccinate + NADH + H(+) [RHEA:18853]
  (2R,3R)-tartrate + NAD(+) = 2-hydroxy-3-oxosuccinate + NADH + H(+) [RHEA:15209]
  (R)-malate + NAD(+) = pyruvate + CO2 + NADH [RHEA:18365]
  (2R,3R)-tartrate + H(+) = (R)-glycerate + CO2 [RHEA:13317]
Step 1 of 1: tartrate dehydrogenase (EC 1.1.1.93); D-malate dehydrogenase (decarboxylating) (EC 1.1.1.83); tartrate decarboxylase (EC 4.1.1.73). Genes: CAK95_09540 (A0A1W6ZPX5)
  (2R,3S)-tartrate + NAD(+) = 2-hydroxy-3-oxosuccinate + NADH + H(+) [RHEA:16457]
  tartrate + NAD(+) = 2-hydroxy-3-oxosuccinate + NADH + H(+) [RHEA:18853]
  (R)-malate + NAD(+) = pyruvate + CO2 + NADH [RHEA:18365]
  (2R,3R)-tartrate + NAD(+) = 2-hydroxy-3-oxosuccinate + NADH + H(+) [RHEA:15209]
  (2R,3R)-tartrate + H(+) = (R)-glycerate + CO2 [RHEA:13317]
